# Antifolate resistance - Panthera tigris altaica (Amur tiger)
KEGG pathway ptg01523
Organism: Panthera tigris altaica (Amur tiger) (Eukaryotes > Animals > Mammals > Carnivora)
Derived from the reference map by orthology, which does not show that the pathway is active here.
Class: Human Diseases > Drug resistance: antineoplastic

Interactions and regulation (reference wiring, genes placed by orthology)
Key: -> activation, -| inhibition, => induced expression, =| repressed expression, --- binding, -+- dissociation, ..> indirect effect, -/- lost interaction, ... state change.
BGC 945 -| TYMS
Plevitrexed (INN) -| TYMS
Talotrexin ammonium (USAN) -| DHFR
Trimetrexate (USAN/INN) -| DHFR
CHUK/IKBKB/IKBKG -> NFKB1/RELA (indirect effect)
NFKB1/RELA => TNF; IL1B; IL6

Genes
DHFR (102951363): dihydrofolate reductase [K00287; EC 1.5.1.3]
MTR (102962446): 5-methyltetrahydrofolate-homocysteine methyltransferase [K00548; EC 2.1.1.13]
TYMS (102961631): thymidylate synthetase [K00560; EC 2.1.1.45]
SHMT2 (102950765): serine hydroxymethyltransferase 2 [K00600; EC 2.1.2.1]
SHMT1 (102955890): serine hydroxymethyltransferase 1 [K00600; EC 2.1.2.1]
ATIC (102969961): 5-aminoimidazole-4-carboxamide ribonucleotide formyltransferase/IMP cyclohydrolase [K00602; EC 2.1.2.3, 3.5.4.10]
GGH (102970330): gamma-glutamyl hydrolase [K01307; EC 3.4.19.9]
FPGS (102953172): folylpolyglutamate synthase [K01930; EC 6.3.2.17]
NFKB1 (102964232): nuclear factor kappa B subunit 1 [K02580]
TNF (102958919): tumor necrosis factor [K03156]
CHUK (102949289): conserved helix-loop-helix ubiquitous kinase [K04467; EC 2.7.11.10]
IL1B (102951272): interleukin 1 beta [K04519]
RELA (102951132): RELA proto-oncogene, NF-kB subunit [K04735]
IL6 (102968780): interleukin 6 [K05405]
ABCC1 (102968778): ATP binding cassette subfamily C member 1 [K05665; EC 7.6.2.3]
ABCC2 (102955313): ATP-binding cassette, subfamily C (CFTR/MRP), member 2 [K05666]
ABCC3 (102969578): ATP-binding cassette, subfamily C (CFTR/MRP), member 3 [K05667]
ABCC5 (102968447): ATP-binding cassette, subfamily C (CFTR/MRP), member 5 [K05668]
ABCC4 (102966052): ATP-binding cassette, subfamily C (CFTR/MRP), member 4 [K05673]
ABCG2 (102951442): ATP-binding cassette, subfamily G (WHITE), member 2 [K05681]
IKBKB (102963734): inhibitor of nuclear factor kappa B kinase subunit beta [K07209; EC 2.7.11.10]
IKBKG (102967956): inhibitor of nuclear factor kappa B kinase subunit gamma [K07210]
GART (102956979): phosphoribosylglycinamide formyltransferase, phosphoribosylglycinamide synthetase, phosphoribosylaminoimidazole synthetase [K11787; EC 6.3.4.13, 2.1.2.2, 6.3.3.1]
102968953: folate receptor [K13649]
FOLR1 (102969559): folate receptor [K13649]
FOLR2 (102969841): folate receptor [K13649]
SLC46A1 (102952124): solute carrier family 46 member 1 [K14613]
MTHFR (102969340): methylenetetrahydrofolate reductase [K25004; EC 1.5.1.53]
